Organism: Kocuria sediminis. Proteins placed by automatic annotation (unreviewed entries).

Sub-pathway: CO(2) and NH(3) from urea (urease route)
Step 1 of 1: urease (EC 3.5.1.5). Genes: ureB (GMA12_14820, A0A6N8GNC3), ureC (GMA12_14825, A0A6N8GNQ4), ureA (GMA12_14815, A0A6N8GQ88)
  urea + 2 H2O + H(+) = hydrogencarbonate + 2 NH4(+) [RHEA:20557]

Pathway: urea degradation (nitrogen metabolism) in Kocuria sediminis.
